L-histidine biosynthesis in Methylogaea oryzae

Class: Amino-acid biosynthesis. Proteins placed by automatic annotation (unreviewed entries).

Sub-pathway: L-histidine from 5-phospho-alpha-D-ribose 1-diphosphate
Step 1 of 9: ATP phosphoribosyltransferase (EC 2.4.2.17). Genes: hisG (MoryE10_17930, A0A8D4VRC8)
  1-(5-phospho-beta-D-ribosyl)-ATP + diphosphate = 5-phospho-alpha-D-ribose 1-diphosphate + ATP [RHEA:18473]
Step 2 of 9: phosphoribosyl-ATP diphosphatase (EC 3.6.1.31). Genes: hisE (MoryE10_00170, A0A8D4VKU9)
  1-(5-phospho-beta-D-ribosyl)-ATP + H2O = 1-(5-phospho-beta-D-ribosyl)-5'-AMP + diphosphate + H(+) [RHEA:22828]
Step 3 of 9: phosphoribosyl-AMP cyclohydrolase (EC 3.5.4.19); phosphoribosyl-ATP diphosphatase (EC 3.6.1.31). Genes: hisI (MoryE10_00160, A0A8D4VKG3)
  1-(5-phospho-beta-D-ribosyl)-5'-AMP + H2O = 1-(5-phospho-beta-D-ribosyl)-5-[(5-phospho-beta-D-ribosylamino)methylideneamino]imidazole-4-carboxamide [RHEA:20049]
  1-(5-phospho-beta-D-ribosyl)-ATP + H2O = 1-(5-phospho-beta-D-ribosyl)-5'-AMP + diphosphate + H(+) [RHEA:22828]
Step 4 of 9: 1-(5-phosphoribosyl)-5-[(5-phosphoribosylamino)methylideneamino]imidazole-4-carboxamide isomerase (EC 5.3.1.16). Genes: hisA (MoryE10_00140, A0A8D4VKC7)
  1-(5-phospho-beta-D-ribosyl)-5-[(5-phospho-beta-D-ribosylamino)methylideneamino]imidazole-4-carboxamide = 5-[(5-phospho-1-deoxy-D-ribulos-1-ylimino)methylamino]-1-(5-phospho-beta-D-ribosyl)imidazole-4-carboxamide [RHEA:15469]
Step 5 of 9: imidazole glycerol-phosphate synthase (EC 4.3.2.10). Genes: hisF1 (MoryE10_00150, A0A8D4VMQ3)
  5-[(5-phospho-1-deoxy-D-ribulos-1-ylimino)methylamino]-1-(5-phospho-beta-D-ribosyl)imidazole-4-carboxamide + L-glutamine = D-erythro-1-(imidazol-4-yl)glycerol 3-phosphate + 5-amino-1-(5-phospho-beta-D-ribosyl)imidazole-4-carboxamide + L-glutamate + H(+) [RHEA:24793]
Step 5 of 9: imidazole glycerol-phosphate synthase (EC 4.3.2.10); glutaminase (EC 3.5.1.2). Genes: hisH1 (MoryE10_00130, A0A8D4VLN0)
  5-[(5-phospho-1-deoxy-D-ribulos-1-ylimino)methylamino]-1-(5-phospho-beta-D-ribosyl)imidazole-4-carboxamide + L-glutamine = D-erythro-1-(imidazol-4-yl)glycerol 3-phosphate + 5-amino-1-(5-phospho-beta-D-ribosyl)imidazole-4-carboxamide + L-glutamate + H(+) [RHEA:24793]
  L-glutamine + H2O = L-glutamate + NH4(+) [RHEA:15889]
Step 6 of 9: imidazoleglycerol-phosphate dehydratase (EC 4.2.1.19). Genes: hisB (MoryE10_00120, A0A8D5AIV7)
  D-erythro-1-(imidazol-4-yl)glycerol 3-phosphate = 3-(imidazol-4-yl)-2-oxopropyl phosphate + H2O [RHEA:11040]
Step 7 of 9: histidinol-phosphate transaminase (EC 2.6.1.9). Genes: hisC2 (MoryE10_22940, A0A8D4VPI1), hisC1 (MoryE10_17910, A0A8D4VRR7)
  L-histidinol phosphate + 2-oxoglutarate = 3-(imidazol-4-yl)-2-oxopropyl phosphate + L-glutamate [RHEA:23744]
Step 9 of 9: histidinol dehydrogenase (EC 1.1.1.23). Genes: hisD (MoryE10_17920, A0A8D5AIB8)
  L-histidinol + 2 NAD(+) + H2O = L-histidine + 2 NADH + 3 H(+) [RHEA:20641]

Not placed at a step:
Other members. Genes: hisZ (MoryE10_22750, A0A8D5AKC8)
